7-cyano-7-deazaguanine biosynthesis in Thermococcus camini

Class: Purine metabolism. Proteins placed by automatic annotation (unreviewed entries).

Member: 7-carboxy-7-deazaguanine synthase (EC 4.3.99.3). Genes: queE (TIRI35C_0831, A0A7G2D604)
  6-carboxy-5,6,7,8-tetrahydropterin + H(+) = 7-carboxy-7-carbaguanine + NH4(+) [RHEA:27974]
Member: 7-cyano-7-deazaguanine synthase (EC 6.3.4.20). Genes: queC (TIRI35C_1822, A0A7G2D8Z9)
  7-carboxy-7-carbaguanine + NH4(+) + 2 ATP = 7-cyano-7-carbaguanine + 2 AMP + 2 diphosphate + 2 H(+) [RHEA:27982]
